A KEGG organism pathway
Organism: Labilithrix luteola (Prokaryotes > Bacteria > Myxococcota > Labilithrix)
Genes are placed on KEGG's reference pathway by orthology. The organism may not use every step.
Only part of this genome's gene assignments is listed here.

[Reactions]
  Malonyl-CoA => Dodecanoyl-[acyl-carrier protein]. Malonyl-CoA + Acetyl-CoA <=> Dodecanoyl-[acyl-carrier protein] (R11671). Catalysed by 3-oxoacyl-[acyl-carrier protein] reductase: AKJ09_01219, AKJ09_01359, AKJ09_01443, AKJ09_01841, AKJ09_01932, AKJ09_02185, AKJ09_04258, AKJ09_04925, AKJ09_07818, AKJ09_08645, AKJ09_09395, AKJ09_10314; enoyl-[acyl-carrier protein] reductase I: AKJ09_05596; [acyl-carrier-protein] S-malonyltransferase: AKJ09_02465, AKJ09_10313.

Name of this pathway: Prodigiosin biosynthesis - Labilithrix luteola
KEGG pathway llu00333
Class: Metabolism > Biosynthesis of other secondary metabolites
